Glycerophospholipid metabolism in Desulfosarcina widdelii

Class: Membrane lipid metabolism. Proteins placed by automatic annotation (unreviewed entries).

Member: glycerol-3-phosphate dehydrogenase [NAD(P)(+)] (EC 1.1.1.94); glycerol-3-phosphate dehydrogenase (NAD(+)) (EC 1.1.1.8). Genes: gpsA (DSCW_19430, A0A5K7YYR7)
  sn-glycerol 3-phosphate + NAD(+) = dihydroxyacetone phosphate + NADH + H(+) [RHEA:11092]
  sn-glycerol 3-phosphate + NADP(+) = dihydroxyacetone phosphate + NADPH + H(+) [RHEA:11096]
